# External stimuli response > symbiont > symbiosis signalling pathway > symbiosis factor (VAPYRIN)

Organism: Actinidia chinensis
Source: MapMan bin assignment (PLAZA 5.0)

Genes assigned to this bin (1):
- Actinidia03938

Identifier: 26.10.1.10
Parent bin: External stimuli response > symbiont > symbiosis signalling pathway
